A KEGG organism pathway
Organism: Acidovorax sacchari (Prokaryotes > Bacteria > Betaproteobacteria > Acidovorax)
Genes are placed on KEGG's reference pathway by orthology. The organism may not use every step.
Only part of this genome's gene assignments is listed here.

[Reaction sequence 1 (genes listed for only part of it)]
1. 5-Phospho-alpha-D-ribose 1-diphosphate <=> 1-(5-Phospho-D-ribosyl)-ATP. 1-(5-Phospho-D-ribosyl)-ATP + Diphosphate <=> ATP + 5-Phospho-alpha-D-ribose 1-diphosphate (R01071, EC 2.4.2.17). Catalysed by ATP phosphoribosyltransferase: hisG (AVXHC19_10400).
2. 1-(5-Phospho-D-ribosyl)-ATP => Phosphoribosyl-AMP. Reaction R04035.
3. Phosphoribosyl-AMP => 5-(5-Phospho-D-ribosylaminoformimino)-1-(5-phosphoribosyl)-imidazole-4-carboxamide. Phosphoribosyl-AMP + H2O <=> 5-(5-Phospho-D-ribosylaminoformimino)-1-(5-phosphoribosyl)-imidazole-4-carboxamide (R04037, EC 3.5.4.19). Catalysed by phosphoribosyl-AMP cyclohydrolase: hisI (AVXHC19_10640).
4. 5-(5-Phospho-D-ribosylaminoformimino)-1-(5-phosphoribosyl)-imidazole-4-carboxamide <=> N-(5'-Phospho-D-1'-ribulosylformimino)-5-amino-1-(5''-phospho-D-ribosyl)-4-imidazolecarboxamide (R04640, EC 5.3.1.16). Catalysed by phosphoribosylformimino-5-aminoimidazole carboxamide ribotide isomerase: hisA (AVXHC19_10500).
5. N-(5'-Phospho-D-1'-ribulosylformimino)-5-amino-1-(5''-phospho-D-ribosyl)-4-imidazolecarboxamide => D-erythro-1-(Imidazol-4-yl)glycerol 3-phosphate. N-(5'-Phospho-D-1'-ribulosylformimino)-5-amino-1-(5''-phospho-D-ribosyl)-4-imidazolecarboxamide + L-Glutamine <=> D-erythro-1-(Imidazol-4-yl)glycerol 3-phosphate + 1-(5'-Phosphoribosyl)-5-amino-4-imidazolecarboxamide + L-Glutamate (R04558, EC 4.3.2.10). Catalysed by imidazole glycerol-phosphate synthase subunit HisF: hisF (AVXHC19_10630); imidazole glycerol-phosphate synthase subunit HisH: hisH (AVXHC19_10490).
6. D-erythro-1-(Imidazol-4-yl)glycerol 3-phosphate => 3-(Imidazol-4-yl)-2-oxopropyl phosphate. D-erythro-1-(Imidazol-4-yl)glycerol 3-phosphate <=> 3-(Imidazol-4-yl)-2-oxopropyl phosphate + H2O (R03457, EC 4.2.1.19). Catalysed by imidazoleglycerol-phosphate dehydratase: hisB (AVXHC19_10480).
7. 3-(Imidazol-4-yl)-2-oxopropyl phosphate <=> L-Histidinol phosphate. Reaction R03243.
8. L-Histidinol phosphate => L-Histidinol. Reaction R03013.
9. L-Histidinol => L-Histidinal. L-Histidinol + NAD+ <=> L-Histidinal + NADH + H+ (R03012, EC 1.1.1.23). Catalysed by histidinol dehydrogenase: hisD (AVXHC19_10420).
10. L-Histidinal => L-Histidine. L-Histidinal + H2O + NAD+ <=> L-Histidine + NADH + H+ (R01163, EC 1.1.1.23). Catalysed by histidinol dehydrogenase: hisD.

[Reaction sequence 2 (genes listed for only part of it)]
1. L-Histidine => Urocanate. L-Histidine <=> Urocanate + Ammonia (R01168, EC 4.3.1.3). Catalysed by histidine ammonia-lyase: hutH (AVXHC19_24560).
2. Urocanate => 4-Imidazolone-5-propanoate. Reaction R02914.
3. 4-Imidazolone-5-propanoate => N-Formimino-L-glutamate. 4-Imidazolone-5-propanoate + H2O <=> N-Formimino-L-glutamate (R02288, EC 3.5.2.7). Catalysed by imidazolonepropionase: hutI (AVXHC19_24640).
4. N-Formimino-L-glutamate => N-Formyl-L-glutamate. Reaction R02286.
5. N-Formyl-L-glutamate => L-Glutamate. N-Formyl-L-glutamate + H2O <=> Formate + L-Glutamate (R00525, EC 3.5.1.68). Catalysed by N-formylglutamate deformylase: hutG (AVXHC19_24660).

[Further reactions]
  L-Glutamate + L-Cysteine => gamma-L-Glutamyl-L-cysteine. ATP + L-Glutamate + L-Cysteine <=> ADP + Orthophosphate + gamma-L-Glutamyl-L-cysteine (R00894, EC 6.3.2.2). Catalysed by glutamate---cysteine ligase: gshA_1 (AVXHC19_30380), gshA_2 (AVXHC19_46230).
  L-Histidine => Hercynine. L-Histidine + 3 S-Adenosyl-L-methionine + H+ <=> Hercynine + 3 S-Adenosyl-L-homocysteine (R01169, EC 2.1.1.44). Catalysed by L-histidine Nalpha-methyltransferase: egtD (AVXHC19_23200).
  Imidazole-4-acetaldehyde => Imidazole-4-acetate. Imidazole-4-acetaldehyde + NAD+ + H2O <=> Imidazole-4-acetate + NADH + H+ (R04065, EC 1.2.1.3). Catalysed by aldehyde dehydrogenase (NAD+): AVXHC19_31480.

This pathway is Histidine metabolism - Acidovorax sacchari.
KEGG pathway asah00340
Class: Metabolism > Amino acid metabolism

[Modules complete in this genome]
  Histidine biosynthesis, PRPP => histidine (M00026)
  Histidine degradation, histidine => N-formiminoglutamate => glutamate (M00045)
